Pathway: Citrate cycle (TCA cycle) - Schistocerca gregaria (desert locust)
KEGG pathway sgre00020
Organism: Schistocerca gregaria (desert locust) (Eukaryotes > Animals > Insects > other Insecta)
Genes are placed on KEGG's reference pathway by orthology. The organism may not use every step.
Class: Metabolism > Carbohydrate metabolism

The citrate cycle (TCA cycle, Krebs cycle) is an important aerobic pathway for the final steps of the oxidation of carbohydrates and fatty acids. The cycle starts with acetyl-CoA, the activated form of acetate, derived from glycolysis and pyruvate oxidation for carbohydrates and from beta oxidation of fatty acids. The two-carbon acetyl group in acetyl-CoA is transferred to the four-carbon compound of oxaloacetate to form the six-carbon compound of citrate. In a series of reactions two carbons in citrate are oxidized to CO2 and the reaction pathway supplies NADH for use in the oxidative phosphorylation and other metabolic processes. The pathway also supplies important precursor metabolites including 2-oxoglutarate. At the end of the cycle the remaining four-carbon part is transformed back to oxaloacetate. According to the genome sequence data, many organisms seem to lack genes for the full cycle, but contain genes for specific segments.

Citrate cycle, first carbon oxidation, oxaloacetate => 2-oxoglutarate (module M00010, complete in this genome):
1) Oxaloacetate + Acetyl-CoA <=> Citrate. Citrate + CoA <=> Acetyl-CoA + H2O + Oxaloacetate (R00351, EC 2.3.3.1). Catalysed by citrate synthase: kdn (126295119), 126315349, 126318428.
2) Citrate <=> Isocitrate. Citrate <=> cis-Aconitate + H2O (R01325, EC 4.2.1.3). Catalysed by aconitate hydratase: 126322585, 126334594, 126334595, 126334596, 126365941. Then: Isocitrate <=> cis-Aconitate + H2O (R01900, EC 4.2.1.3). Catalysed by aconitate hydratase: 126322585, 126334594, 126334595, 126334596, 126365941. Alternatively: Citrate <=> Isocitrate (R01324, EC 4.2.1.3). Catalysed by aconitate hydratase: 126322585, 126334594, 126334595, 126334596, 126365941.
3) Isocitrate => 2-Oxoglutarate. Isocitrate + NADP+ <=> Oxalosuccinate + NADPH + H+ (R01899, EC 1.1.1.42). Catalysed by isocitrate dehydrogenase: 126320762, 126335242, Idh (126335505). Then: Oxalosuccinate <=> 2-Oxoglutarate + CO2 (R00268, EC 1.1.1.42). Catalysed by isocitrate dehydrogenase: 126320762, 126335242, Idh. Alternatively: Isocitrate + NADP+ <=> 2-Oxoglutarate + CO2 + NADPH + H+ (R00267, EC 1.1.1.42). Catalysed by isocitrate dehydrogenase: 126320762, 126335242, Idh. Alternatively: Isocitrate + NAD+ <=> 2-Oxoglutarate + CO2 + NADH + H+ (R00709, EC 1.1.1.41). Catalysed by isocitrate dehydrogenase (NAD+): Idh3a (126281432), Idh3g (126299468), 126304686, Idh3b (126355982).

Pyruvate oxidation, pyruvate => acetyl-CoA (module M00307, complete in this genome):
1) Pyruvate + Thiamin diphosphate => 2-(alpha-Hydroxyethyl)thiamine diphosphate. Pyruvate + Thiamin diphosphate <=> 2-(alpha-Hydroxyethyl)thiamine diphosphate + CO2 (R00014, EC 1.2.4.1). Catalysed by pyruvate dehydrogenase E1 component subunit alpha: 126316948, 126336481, 126355197; pyruvate dehydrogenase E1 component subunit beta: Pdhb (126297871), 126322405.
2) 2-(alpha-Hydroxyethyl)thiamine diphosphate + Enzyme N6-(lipoyl)lysine <=> [Dihydrolipoyllysine-residue acetyltransferase] S-acetyldihydrolipoyllysine + Thiamin diphosphate (R03270, EC 1.2.4.1). Catalysed by pyruvate dehydrogenase E1 component subunit alpha: 126316948, 126336481, 126355197; pyruvate dehydrogenase E1 component subunit beta: Pdhb, 126322405.
3) [Dihydrolipoyllysine-residue acetyltransferase] S-acetyldihydrolipoyllysine <=> Acetyl-CoA + Enzyme N6-(dihydrolipoyl)lysine. Acetyl-CoA + Enzyme N6-(dihydrolipoyl)lysine <=> CoA + [Dihydrolipoyllysine-residue acetyltransferase] S-acetyldihydrolipoyllysine (R02569, EC 2.3.1.12). Catalysed by pyruvate dehydrogenase E2 component (dihydrolipoyllysine-residue acetyltransferase): 126315311, muc (126334843).
Alternative to steps 1-3: Pyruvate => Acetyl-CoA. Pyruvate + CoA + NAD+ <=> Acetyl-CoA + CO2 + NADH + H+ (R00209, EC 1.2.1.104). Catalysed by pyruvate dehydrogenase E1 component subunit alpha: 126316948, 126336481, 126355197; pyruvate dehydrogenase E1 component subunit beta: Pdhb, 126322405; dihydrolipoyl dehydrogenase: 126279031, 126297520, 126316432; pyruvate dehydrogenase E2 component (dihydrolipoyllysine-residue acetyltransferase): 126315311, muc.
4) Enzyme N6-(dihydrolipoyl)lysine <=> Enzyme N6-(lipoyl)lysine. Enzyme N6-(dihydrolipoyl)lysine + NAD+ <=> Enzyme N6-(lipoyl)lysine + NADH + H+ (R07618, EC 1.8.1.4). Catalysed by dihydrolipoyl dehydrogenase: 126279031, 126297520, 126316432.

Citrate cycle (TCA cycle, Krebs cycle) (module M00009, partly present):
1) Acetyl-CoA + Oxaloacetate <=> Citrate. Reaction R00351 (kdn, 126315349, 126318428), as in step 1 of module M00010.
2) Citrate <=> Isocitrate. Reaction R01325 (126322585, 126334594, 126334595, 126334596, 126365941), as in step 2 of module M00010. Then: Reaction R01900 (126322585, 126334594, 126334595, 126334596, 126365941), as in step 2 of module M00010. Alternatively: Reaction R01324 (126322585, 126334594, 126334595, 126334596, 126365941), as in step 2 of module M00010.
3) Isocitrate => 2-Oxoglutarate. Reaction R01899 (126320762, 126335242, Idh), as in step 3 of module M00010. Then: Reaction R00268 (126320762, 126335242, Idh), as in step 3 of module M00010. Alternatively: Reaction R00267 (126320762, 126335242, Idh), as in step 3 of module M00010. Alternatively: Reaction R00709 (Idh3a, Idh3g, 126304686, Idh3b), as in step 3 of module M00010.
4) 2-Oxoglutarate + Enzyme N6-(lipoyl)lysine => [Dihydrolipoyllysine-residue succinyltransferase] S-succinyldihydrolipoyllysine. 2-Oxoglutarate + Thiamin diphosphate <=> 3-Carboxy-1-hydroxypropyl-ThPP + CO2 (R00621, EC 1.2.4.2). Catalysed by 2-oxoglutarate dehydrogenase E1 component: 126284404, 126284405, 126315271, 126344642. Then: 3-Carboxy-1-hydroxypropyl-ThPP + Enzyme N6-(lipoyl)lysine <=> [Dihydrolipoyllysine-residue succinyltransferase] S-succinyldihydrolipoyllysine + Thiamin diphosphate (R03316, EC 1.2.4.2). Catalysed by 2-oxoglutarate dehydrogenase E1 component: 126284404, 126284405, 126315271, 126344642. Alternatively: 2-Oxoglutarate + Enzyme N6-(lipoyl)lysine <=> [Dihydrolipoyllysine-residue succinyltransferase] S-succinyldihydrolipoyllysine + CO2 (R01700, EC 1.2.4.2). Catalysed by 2-oxoglutarate dehydrogenase E1 component: 126284404, 126284405, 126315271, 126344642.
5) [Dihydrolipoyllysine-residue succinyltransferase] S-succinyldihydrolipoyllysine <=> Succinyl-CoA + Enzyme N6-(dihydrolipoyl)lysine. Succinyl-CoA + Enzyme N6-(dihydrolipoyl)lysine <=> CoA + [Dihydrolipoyllysine-residue succinyltransferase] S-succinyldihydrolipoyllysine (R02570, EC 2.3.1.61). Catalysed by 2-oxoglutarate dehydrogenase E2 component (dihydrolipoamide succinyltransferase): 126349195.
6) Enzyme N6-(dihydrolipoyl)lysine <=> Enzyme N6-(lipoyl)lysine. Reaction R07618 (126279031, 126297520, 126316432), as in step 4 of module M00307.
7) Succinyl-CoA <=> Succinate. GTP + Succinate + CoA <=> GDP + Orthophosphate + Succinyl-CoA (R00432, EC 6.2.1.4). Catalysed by succinyl-CoA synthetase alpha subunit: 126316942, Scsalpha1 (126354194); succinyl-CoA synthetase beta subunit: ScsbetaG (126298417), 126316438, 126329919, ScsbetaA (126331235). Alternatively: ITP + Succinate + CoA <=> IDP + Orthophosphate + Succinyl-CoA (R00727, EC 6.2.1.4). Catalysed by succinyl-CoA synthetase alpha subunit: 126316942, Scsalpha1; succinyl-CoA synthetase beta subunit: ScsbetaG, 126316438, 126329919, ScsbetaA.
8) Succinate <=> Fumarate. Quinone + Succinate <=> Hydroquinone + Fumarate (R02164, EC 1.3.5.1). Catalysed by succinate dehydrogenase (ubiquinone) flavoprotein subunit: SdhA (126320514), 126325852; succinate dehydrogenase (ubiquinone) iron-sulfur subunit: SdhB (126277912), 126278771, 126328063; succinate dehydrogenase (ubiquinone) cytochrome b560 subunit: SdhC (126335052), 126335103.
9) Fumarate <=> (S)-Malate. (S)-Malate <=> Fumarate + H2O (R01082, EC 4.2.1.2). Catalysed by fumarate hydratase, class II: 126292253, 126316696, 126316916.
10) (S)-Malate <=> Oxaloacetate. (S)-Malate + NAD+ <=> Oxaloacetate + NADH + H+ (R00342, EC 1.1.1.37). Catalysed by malate dehydrogenase: 126315362; malate dehydrogenase: Mdh1 (126279081), 126304666, 126319849; malate dehydrogenase: Mdh2 (126284075).

Further reactions:
Acetyl-CoA + Oxaloacetate <=> Citrate. ATP + Citrate + CoA <=> ADP + Orthophosphate + Acetyl-CoA + Oxaloacetate (R00352, EC 2.3.3.8). Catalysed by ATP citrate (pro-S)-lyase: ATPCL (126299402), 126325839, 126325840.
Oxaloacetate => Phosphoenolpyruvate. GTP + Oxaloacetate <=> GDP + Phosphoenolpyruvate + CO2 (R00431, EC 4.1.1.32). Catalysed by phosphoenolpyruvate carboxykinase (GTP): 126278052.
Oxaloacetate => Phosphoenolpyruvate. ITP + Oxaloacetate <=> IDP + Phosphoenolpyruvate + CO2 (R00726, EC 4.1.1.32). Catalysed by phosphoenolpyruvate carboxykinase (GTP): 126278052.
Pyruvate => Oxaloacetate. ATP + Pyruvate + HCO3- <=> ADP + Orthophosphate + Oxaloacetate (R00344, EC 6.4.1.1). Catalysed by pyruvate carboxylase: PCB (126292280).

Compounds on the reference map, across all species:
Pyruvate; Acetyl-CoA; 2-Oxoglutarate; Oxaloacetate; Succinate; Thiamin diphosphate; Phosphoenolpyruvate; Succinyl-CoA; Fumarate; (S)-Malate; Citrate; Isocitrate; cis-Aconitate; 2-(alpha-Hydroxyethyl)thiamine diphosphate; Oxalosuccinate; 3-Carboxy-1-hydroxypropyl-ThPP; Enzyme N6-(lipoyl)lysine; Enzyme N6-(dihydrolipoyl)lysine; [Dihydrolipoyllysine-residue succinyltransferase] S-succinyldihydrolipoyllysine; [Dihydrolipoyllysine-residue acetyltransferase] S-acetyldihydrolipoyllysine

Modules complete in this genome:
Citrate cycle, first carbon oxidation, oxaloacetate => 2-oxoglutarate (M00010)
Gluconeogenesis, oxaloacetate => fructose-6P (M00003)
Pyruvate oxidation, pyruvate => acetyl-CoA (M00307)

Related pathways:
Glycolysis / Gluconeogenesis; Ascorbate and aldarate metabolism; Fatty acid biosynthesis; Fatty acid elongation; Fatty acid degradation; Oxidative phosphorylation; Arginine biosynthesis; Alanine, aspartate and glutamate metabolism; Valine, leucine and isoleucine degradation; Tyrosine metabolism; D-Amino acid metabolism; Glyoxylate and dicarboxylate metabolism
